One subsystem of phaeogem Chrysoparadoxa australica, a genome-scale metabolic model of Chrysoparadoxa australica: 3 reactions and 27 genes.

- glycine + a [glycine-cleavage complex H protein] N6-[(R)-lipoyl]-L-lysine + H+ <=> a [glycine-cleavage complex H protein] N6-aminomethyldihydrolipoyl-L-lysine + CO2 in the cytosol. P-protein, encoded by (C_australica_Contig_12261_1_1 and C_australica_Contig_19812_1_1 and C_australica_Contig_14272_1_1 and C_australica_Contig_3383_1_1 and C_australica_Contig_2100_1_1 and C_australica_Contig_167_18_2) or (C_australica_Contig_8331_1_1 and C_australica_Contig_4668_1_1 and C_australica_Contig_7452_1_1 and C_australica_Contig_7840_1_1) or (C_australica_Contig_12261_1_1 and C_australica_Contig_19812_1_1 and C_australica_Contig_14272_1_1 and C_australica_Contig_3383_1_1 and C_australica_Contig_2100_1_1) or (C_australica_Contig_12261_1_1 and C_australica_Contig_3383_1_1) or (C_australica_Contig_4668_1_1 and C_australica_Contig_7840_1_1 and C_australica_Contig_7452_1_1 and C_australica_Contig_8331_1_1 and C_australica_Contig_312_15_1) or (C_australica_Contig_14272_1_1) or (C_australica_Contig_19812_1_1).
- a [glycine-cleavage complex H protein] N6-aminomethyldihydrolipoyl-L-lysine + a tetrahydrofolate <=> a [glycine-cleavage complex H protein] N6-dihydrolipoyl-L-lysine + a 5,10-methylenetetrahydrofolate + ammonium in the cytosol. S-aminomethyldihydrolipoylprotein:(6S)-tetrahydrofolate aminomethyltransferase (ammonia-forming), encoded by (C_australica_Contig_144_1_1) or (C_australica_Contig_1284_6_2) or (C_australica_Contig_1284_6_2 and C_australica_Contig_4213_1_1) or (C_australica_Contig_411_10_2) or (C_australica_Contig_4213_1_1) or (C_australica_Contig_3914_2_1 and C_australica_Contig_11363_1_1 and C_australica_Contig_7144_1_1 and C_australica_Contig_10403_1_1 and C_australica_Contig_3914_1_1 and C_australica_Contig_3370_1_1 and C_australica_Contig_2704_1_1 and C_australica_Contig_6041_2_1 and C_australica_Contig_5932_1_1 and C_australica_Contig_3519_1_1).
- a [glycine-cleavage complex H protein] N6-dihydrolipoyl-L-lysine + NAD+ <=> a [glycine-cleavage complex H protein] N6-[(R)-lipoyl]-L-lysine + NADH + H+ in the cytosol. RXN-8629, encoded by (C_australica_Contig_540_3_2) or (C_australica_Contig_8331_1_1 and C_australica_Contig_4668_1_1 and C_australica_Contig_7452_1_1 and C_australica_Contig_7840_1_1) or (C_australica_Contig_4668_1_1 and C_australica_Contig_7840_1_1 and C_australica_Contig_7452_1_1 and C_australica_Contig_8331_1_1 and C_australica_Contig_312_15_1) or (C_australica_Contig_8331_1_1) or (C_australica_Contig_7840_1_1 and C_australica_Contig_4668_1_1) or (C_australica_Contig_7452_1_1) or (C_australica_Contig_5_7_5).

Genes: C_australica_Contig_12261_1_1, C_australica_Contig_19812_1_1, C_australica_Contig_14272_1_1, C_australica_Contig_3383_1_1, C_australica_Contig_2100_1_1, C_australica_Contig_167_18_2, C_australica_Contig_8331_1_1, C_australica_Contig_4668_1_1, C_australica_Contig_7452_1_1, C_australica_Contig_7840_1_1, C_australica_Contig_312_15_1, C_australica_Contig_144_1_1, C_australica_Contig_1284_6_2, C_australica_Contig_4213_1_1, C_australica_Contig_411_10_2, C_australica_Contig_3914_2_1, C_australica_Contig_11363_1_1, C_australica_Contig_7144_1_1, C_australica_Contig_10403_1_1, C_australica_Contig_3914_1_1, C_australica_Contig_3370_1_1, C_australica_Contig_2704_1_1, C_australica_Contig_6041_2_1, C_australica_Contig_5932_1_1, C_australica_Contig_3519_1_1, C_australica_Contig_540_3_2, C_australica_Contig_5_7_5

Subsystem: glycine biosynthesis II